Pathway: Lipopolysaccharide biosynthesis - Flavobacterium channae
KEGG pathway fcb00540
Organism: Flavobacterium channae (Prokaryotes > Bacteria > Bacteroidota > Flavobacterium)
Projected from a reference pathway through KEGG orthologs, so not all of it need apply to this organism.
Only part of this genome's gene assignments is listed here.
Class: Metabolism > Glycan biosynthesis and metabolism

Lipopolysaccharide (LPS) is the major component of the outer membrane of Gram-negative bacteria consisting of three domains: a hydrophobic anchor called lipid A, a non-repeating core oligosaccharide (OS) and a repetitive glycan polymer called O-antigen or O-polysaccharide (O-PS). The enzymes for the biosynthesis of lipid A are well conserved among Gram-negative bacterial species. The core OS connecting lipid A with O-antigen is divided into inner and outer parts. Five core types, K-12 and R1-R4, are identified in Escherichia coli, with the common inner part composed of Kdo (ketodeoxyoctulosonic acid) and Hep (heptose) residues and the outer part made of various sugar residues. O-antigen is the most variable part used for serotyping of pathogenic Escherichia coli, where about 170 types are known. All three domains are involved in toxicity, pathogenicity, antimicrobial resistance and other activities.

## KDO2-lipid A biosynthesis, Raetz pathway, LpxL-LpxM type (module M00060, partly present)
1. UDP-N-acetyl-alpha-D-glucosamine => UDP-3-O-(3-hydroxytetradecanoyl)-N-acetylglucosamine. (3R)-3-Hydroxytetradecanoyl-[acyl-carrier protein] + UDP-N-acetyl-alpha-D-glucosamine <=> Acyl-carrier protein + UDP-3-O-(3-hydroxytetradecanoyl)-N-acetylglucosamine (R04567, EC 2.3.1.129). Catalysed by UDP-N-acetylglucosamine acyltransferase: lpxA (LOS89_05545).
2. UDP-3-O-(3-hydroxytetradecanoyl)-N-acetylglucosamine => UDP-3-O-(3-hydroxytetradecanoyl)-D-glucosamine. UDP-3-O-(3-hydroxytetradecanoyl)-N-acetylglucosamine + H2O <=> UDP-3-O-(3-hydroxytetradecanoyl)-D-glucosamine + Acetate (R04587, EC 3.5.1.108). Catalysed by UDP-3-O-[3-hydroxymyristoyl] N-acetylglucosamine deacetylase / 3-hydroxyacyl-[acyl-carrier-protein] dehydratase: LOS89_05540.
3. UDP-3-O-(3-hydroxytetradecanoyl)-D-glucosamine => UDP-2,3-bis(3-hydroxytetradecanoyl)glucosamine. UDP-3-O-(3-hydroxytetradecanoyl)-D-glucosamine + (3R)-3-Hydroxytetradecanoyl-[acyl-carrier protein] <=> UDP-2,3-bis(3-hydroxytetradecanoyl)glucosamine + Acyl-carrier protein (R04550, EC 2.3.1.191). Catalysed by UDP-3-O-[3-hydroxymyristoyl] glucosamine N-acyltransferase: lpxD (LOS89_05535), LOS89_05555.
4. UDP-2,3-bis(3-hydroxytetradecanoyl)glucosamine => Lipid X. UDP-2,3-bis(3-hydroxytetradecanoyl)glucosamine + H2O <=> UMP + Lipid X (R04549, EC 3.6.1.54). Catalysed by UDP-2,3-diacylglucosamine hydrolase: LOS89_01045.
5. UDP-2,3-bis(3-hydroxytetradecanoyl)glucosamine + Lipid X => Lipid A disaccharide. UDP-2,3-bis(3-hydroxytetradecanoyl)glucosamine + Lipid X <=> UDP + Lipid A disaccharide (R04606, EC 2.4.1.182). Catalysed by lipid-A-disaccharide synthase: lpxB (LOS89_01515).
6. Lipid A disaccharide => 2,3,2'3'-Tetrakis(3-hydroxytetradecanoyl)-D-glucosaminyl-1,6-beta-D-glucosamine 1,4'-bisphosphate. ATP + Lipid A disaccharide <=> ADP + 2,3,2'3'-Tetrakis(3-hydroxytetradecanoyl)-D-glucosaminyl-1,6-beta-D-glucosamine 1,4'-bisphosphate (R04657, EC 2.7.1.130). Catalysed by tetraacyldisaccharide 4'-kinase: lpxK (LOS89_09830).
7. 2,3,2'3'-Tetrakis(3-hydroxytetradecanoyl)-D-glucosaminyl-1,6-beta-D-glucosamine 1,4'-bisphosphate => 3-Deoxy-D-manno-octulosonyl-lipid IV(A). 2,3,2'3'-Tetrakis(3-hydroxytetradecanoyl)-D-glucosaminyl-1,6-beta-D-glucosamine 1,4'-bisphosphate + CMP-3-deoxy-D-manno-octulosonate <=> 3-Deoxy-D-manno-octulosonyl-lipid IV(A) + CMP (R04658, EC 2.4.99.12). Catalysed by 3-deoxy-D-manno-octulosonic-acid transferase: LOS89_10970.
8. 3-Deoxy-D-manno-octulosonyl-lipid IV(A) => KDO2-lipid IVA. 3-Deoxy-D-manno-octulosonyl-lipid IV(A) + CMP-3-deoxy-D-manno-octulosonate <=> KDO2-lipid IVA + CMP (R05074, EC 2.4.99.13). Catalysed by 3-deoxy-D-manno-octulosonic-acid transferase: LOS89_10970.
9. KDO2-lipid IVA => Lauroyl-KDO2-lipid IV(A). Dodecanoyl-[acyl-carrier protein] + KDO2-lipid IVA <=> Lauroyl-KDO2-lipid IV(A) + Acyl-carrier protein (R05146, EC 2.3.1.241). Catalysed by Kdo2-lipid IVA lauroyltransferase/acyltransferase: LOS89_07970.
10. Lauroyl-KDO2-lipid IV(A) => KDO2-lipid A. Reaction R05075.

## Further reactions
* Octadecanoyl-[acyl-carrier protein] + H. pylori KDO2-lipid IVA <=> Stearoyl-KDO2-lipid IVA + Acyl-carrier protein (R12193, EC 2.3.1.-). Catalysed by Kdo2-lipid IVA lauroyltransferase/acyltransferase: LOS89_07970.
* 3-Deoxy-D-manno-octulosonyl-lipid IV(A) + CMP-3-deoxy-D-manno-octulosonate <=> Di[3-deoxy-D-manno-octulosonyl]-lipid IV(A) + CMP (R06285, EC 2.4.99.13). Catalysed by 3-deoxy-D-manno-octulosonic-acid transferase: LOS89_10970.
